Pathway: Valine, leucine and isoleucine biosynthesis - Hydrogenobacter thermophilus
KEGG pathway hte00290
Organism: Hydrogenobacter thermophilus (Prokaryotes > Bacteria > Aquificota > Hydrogenobacter)
Derived from the reference map by orthology, which does not show that the pathway is active here.
Class: Metabolism > Amino acid metabolism

## Valine/isoleucine biosynthesis, pyruvate => valine / 2-oxobutanoate => isoleucine (module M00019, complete in this genome)
1. Pyruvate => (S)-2-Acetolactate. (S)-2-Acetolactate + CO2 <=> 2 Pyruvate (R00226, EC 2.2.1.6). Catalysed by acetolactate synthase I/II/III large subunit: Hydth_0635; acetolactate synthase I/III small subunit: Hydth_0636.
2. (S)-2-Acetolactate <=> 3-Hydroxy-3-methyl-2-oxobutanoic acid (R05071, EC 1.1.1.86). Catalysed by ketol-acid reductoisomerase: Hydth_1618.
3. 3-Hydroxy-3-methyl-2-oxobutanoic acid <=> (R)-2,3-Dihydroxy-3-methylbutanoate. (R)-2,3-Dihydroxy-3-methylbutanoate + NADP+ <=> 3-Hydroxy-3-methyl-2-oxobutanoic acid + NADPH + H+ (R04440, EC 1.1.1.86). Catalysed by ketol-acid reductoisomerase: Hydth_1618.
  Alternative to steps 2-3: (S)-2-Acetolactate => (R)-2,3-Dihydroxy-3-methylbutanoate. (R)-2,3-Dihydroxy-3-methylbutanoate + NADP+ <=> (S)-2-Acetolactate + NADPH + H+ (R04439, EC 1.1.1.86). Catalysed by ketol-acid reductoisomerase: Hydth_1618.
4. (R)-2,3-Dihydroxy-3-methylbutanoate => 3-Methyl-2-oxobutanoic acid. (R)-2,3-Dihydroxy-3-methylbutanoate <=> 3-Methyl-2-oxobutanoic acid + H2O (R04441, EC 4.2.1.9). Catalysed by dihydroxy-acid dehydratase: Hydth_0099.
5. 3-Methyl-2-oxobutanoic acid => L-Valine. L-Valine + 2-Oxoglutarate <=> 3-Methyl-2-oxobutanoic acid + L-Glutamate (R01214, EC 2.6.1.42). Catalysed by branched-chain amino acid aminotransferase: Hydth_0233.
6. New starting compound: 2-Oxobutanoate => (S)-2-Aceto-2-hydroxybutanoate. Pyruvate + 2-Oxobutanoate <=> (S)-2-Aceto-2-hydroxybutanoate + CO2 (R08648, EC 2.2.1.6). Catalysed by acetolactate synthase I/II/III large subunit: Hydth_0635; acetolactate synthase I/III small subunit: Hydth_0636.
7. (S)-2-Aceto-2-hydroxybutanoate <=> (R)-3-Hydroxy-3-methyl-2-oxopentanoate (R05069, EC 1.1.1.86). Catalysed by ketol-acid reductoisomerase: Hydth_1618.
8. (R)-3-Hydroxy-3-methyl-2-oxopentanoate <=> (R)-2,3-Dihydroxy-3-methylpentanoate. (R)-2,3-Dihydroxy-3-methylpentanoate + NADP+ <=> (R)-3-Hydroxy-3-methyl-2-oxopentanoate + NADPH + H+ (R05068, EC 1.1.1.86). Catalysed by ketol-acid reductoisomerase: Hydth_1618.
9. (R)-2,3-Dihydroxy-3-methylpentanoate => (S)-3-Methyl-2-oxopentanoic acid. (R)-2,3-Dihydroxy-3-methylpentanoate <=> (S)-3-Methyl-2-oxopentanoic acid + H2O (R05070, EC 4.2.1.9). Catalysed by dihydroxy-acid dehydratase: Hydth_0099.
10. (S)-3-Methyl-2-oxopentanoic acid => L-Isoleucine. L-Isoleucine + 2-Oxoglutarate <=> (S)-3-Methyl-2-oxopentanoic acid + L-Glutamate (R02199, EC 2.6.1.42). Catalysed by branched-chain amino acid aminotransferase: Hydth_0233.

## Leucine biosynthesis, 2-oxoisovalerate => 2-oxoisocaproate (module M00432, complete in this genome)
1. 3-Methyl-2-oxobutanoic acid + Acetyl-CoA => alpha-Isopropylmalate. alpha-Isopropylmalate + CoA <=> Acetyl-CoA + 3-Methyl-2-oxobutanoic acid + H2O (R01213, EC 2.3.3.13). Catalysed by 2-isopropylmalate synthase: Hydth_0813, Hydth_1352.
2. alpha-Isopropylmalate <=> (2R,3S)-3-Isopropylmalate. alpha-Isopropylmalate <=> 2-Isopropylmaleate + H2O (R03968, EC 4.2.1.33). Catalysed by 3-isopropylmalate/(R)-2-methylmalate dehydratase large subunit: Hydth_1884; 3-isopropylmalate/(R)-2-methylmalate dehydratase small subunit: Hydth_0689. Then: (2R,3S)-3-Isopropylmalate <=> 2-Isopropylmaleate + H2O (R04001, EC 4.2.1.33). Catalysed by 3-isopropylmalate/(R)-2-methylmalate dehydratase large subunit: Hydth_1884; 3-isopropylmalate/(R)-2-methylmalate dehydratase small subunit: Hydth_0689.
3. (2R,3S)-3-Isopropylmalate => 4-Methyl-2-oxopentanoate. (2R,3S)-3-Isopropylmalate + NAD+ <=> (2S)-2-Isopropyl-3-oxosuccinate + NADH + H+ (R04426, EC 1.1.1.85). Catalysed by 3-isopropylmalate dehydrogenase: Hydth_1514. Then: 4-Methyl-2-oxopentanoate + CO2 <=> (2S)-2-Isopropyl-3-oxosuccinate (R01652). Non-enzymatic.

## Isoleucine biosynthesis, pyruvate => 2-oxobutanoate (module M00535, partly present)
1. Pyruvate => (R)-2-Methylmalate. Reaction R07399. No gene is listed for this step.
2. (R)-2-Methylmalate => 2-Methylmaleate. (R)-2-Methylmalate <=> 2-Methylmaleate + H2O (R03896, EC 4.2.1.35). Catalysed by 3-isopropylmalate/(R)-2-methylmalate dehydratase large subunit: Hydth_1884; 3-isopropylmalate/(R)-2-methylmalate dehydratase small subunit: Hydth_0689.
3. 2-Methylmaleate => D-erythro-3-Methylmalate. 2-Methylmaleate + H2O <=> D-erythro-3-Methylmalate (R03898, EC 4.2.1.35). Catalysed by 3-isopropylmalate/(R)-2-methylmalate dehydratase large subunit: Hydth_1884; 3-isopropylmalate/(R)-2-methylmalate dehydratase small subunit: Hydth_0689.
4. D-erythro-3-Methylmalate => 2-Oxobutanoate. 2-Oxobutanoate + CO2 + NADH + H+ <=> D-erythro-3-Methylmalate + NAD+ (R00994, EC 1.1.1.85). Catalysed by 3-isopropylmalate dehydrogenase: Hydth_1514.

## Further reactions
  L-Leucine <=> 4-Methyl-2-oxopentanoate. L-Leucine + 2-Oxoglutarate <=> 4-Methyl-2-oxopentanoate + L-Glutamate (R01090, EC 2.6.1.42). Catalysed by branched-chain amino acid aminotransferase: Hydth_0233.

## Modules complete in this genome
  Valine/isoleucine biosynthesis, pyruvate => valine / 2-oxobutanoate => isoleucine (M00019)
  Leucine biosynthesis, 2-oxoisovalerate => 2-oxoisocaproate (M00432)
